Organism: Miscanthus sinensis
Source: MapMan bin assignment (PLAZA 5.0)

Genes assigned to this bin (1):
- Misin18G262700

MapMan bin: Phytohormone action > strigolactone > perception and signal transduction > signal transducer (KUF1)
Identifier: 11.9.2.4
Parent bin: Phytohormone action > strigolactone > perception and signal transduction
